# Dioxin degradation - Streptomyces spongiicola
KEGG pathway sspo00621
Organism: Streptomyces spongiicola (Prokaryotes > Bacteria > Actinomycetota > Streptomyces)
The steps and any description are KEGG's general ones. This genome's genes are matched to them by orthology.
Class: Metabolism > Xenobiotics biodegradation and metabolism

Reactions
4-Hydroxy-2-oxopentanoate => Pyruvate + Acetaldehyde. Acetaldehyde + Pyruvate <=> 4-Hydroxy-2-oxopentanoate (R00750, EC 4.1.3.39). Catalysed by 4-hydroxy 2-oxovalerate aldolase: dmpG (DDQ41_10370).
Acetaldehyde => Acetyl-CoA. Acetaldehyde + CoA + NAD+ <=> Acetyl-CoA + NADH + H+ (R00228, EC 1.2.1.10). Catalysed by acetaldehyde dehydrogenase: DDQ41_10375.
2-Hydroxymuconate <=> gamma-Oxalocrotonate (R03966, EC 5.3.2.6). Catalysed by 4-oxalocrotonate tautomerase: DDQ41_19500.
